Pyridoxal 5'-phosphate biosynthesis in Eremothecium gossypii ATCC 10895

Class: Cofactor biosynthesis. Proteins placed by automatic annotation (unreviewed entries).

Member: pyridoxal 5'-phosphate synthase (glutamine hydrolyzing) (EC 4.3.3.6). Genes: AGOS_ABR122C (Q75DA2)
  aldehydo-D-ribose 5-phosphate + D-glyceraldehyde 3-phosphate + L-glutamine = pyridoxal 5'-phosphate + L-glutamate + phosphate + 3 H2O + H(+) [RHEA:31507]
